Molybdopterin biosynthesis in Rodentibacter rarus

Class: Cofactor biosynthesis. Proteins placed by automatic annotation (unreviewed entries).

Member: molybdopterin synthase (EC 2.8.1.12). Genes: moaE (BKK50_05435, A0A1V3IMB4)
  2 [molybdopterin-synthase sulfur-carrier protein]-C-terminal-Gly-aminoethanethioate + cyclic pyranopterin phosphate + H2O = molybdopterin + 2 [molybdopterin-synthase sulfur-carrier protein]-C-terminal Gly-Gly + 2 H(+) [RHEA:26333]
Member: molybdopterin adenylyltransferase (EC 2.7.7.75). Genes: BKK50_03630 (A0A1V3IPY2)
  molybdopterin + ATP + H(+) = adenylyl-molybdopterin + diphosphate [RHEA:31331]
Member: molybdopterin molybdotransferase (EC 2.10.1.1). Genes: BKK50_04395 (A0A1V3IMY7)
  adenylyl-molybdopterin + molybdate = Mo-molybdopterin + AMP + H(+) [RHEA:35047]
Member: GTP 3',8-cyclase (EC 4.1.99.22). Genes: moaA (BKK50_05450, A0A1V3IMZ8)
  GTP + AH2 + S-adenosyl-L-methionine = (8S)-3',8-cyclo-7,8-dihydroguanosine 5'-triphosphate + 5'-deoxyadenosine + L-methionine + A + H(+) [RHEA:49576]
Member: cyclic pyranopterin monophosphate synthase (EC 4.6.1.17). Genes: moaC (BKK50_05445, A0A1V3IMA0)
  (8S)-3',8-cyclo-7,8-dihydroguanosine 5'-triphosphate = cyclic pyranopterin phosphate + diphosphate [RHEA:49580]
Other members. Genes: BKK50_05440 (A0A1V3IM09)
